Organism: Helianthus annuus
Source: MapMan bin assignment (PLAZA 5.0)

Genes assigned to this bin (13):
HanXRQChr01g0020461, HanXRQChr02g0052381, HanXRQChr02g0052731, HanXRQChr02g0052741, HanXRQChr03g0070831, HanXRQChr03g0070891, HanXRQChr04g0119621, HanXRQChr06g0183131, HanXRQChr08g0230831, HanXRQChr09g0247821, HanXRQChr10g0286141, HanXRQChr15g0464521, HanXRQChr16g0511751

MapMan bin: Protein modification > phosphorylation > TKL protein kinase superfamily > LRR-VIII protein kinase families > protein kinase (LRR-VIII-1)
Identifier: 18.4.1.8.1
Parent bin: Protein modification > phosphorylation > TKL protein kinase superfamily > LRR-VIII protein kinase families
